A KEGG organism pathway
Organism: Verticillium dahliae (Eukaryotes > Fungi > Ascomycetes > Sordariomycetes)
The steps and any description are KEGG's general ones. This genome's genes are matched to them by orthology.

Reaction sequence 1:
Step 1: beta-D-Glucose 6-phosphate => D-Glucono-1,5-lactone 6-phosphate. beta-D-Glucose 6-phosphate + NADP+ <=> D-Glucono-1,5-lactone 6-phosphate + NADPH + H+ (R02736, EC 1.1.1.363, 1.1.1.49). Catalysed by glucose-6-phosphate 1-dehydrogenase: VDAG_04488. Alternatively: beta-D-Glucose 6-phosphate + NAD+ <=> D-Glucono-1,5-lactone 6-phosphate + NADH + H+ (R10907, EC 1.1.1.363). Catalysed by glucose-6-phosphate 1-dehydrogenase: VDAG_04488.
Step 2: D-Glucono-1,5-lactone 6-phosphate => 6-Phospho-D-gluconate. D-Glucono-1,5-lactone 6-phosphate + H2O <=> 6-Phospho-D-gluconate (R02035, EC 3.1.1.31). Catalysed by 6-phosphogluconolactonase: VDAG_06513.
Step 3: 6-Phospho-D-gluconate => D-Ribulose 5-phosphate. 6-Phospho-D-gluconate + NADP+ <=> D-Ribulose 5-phosphate + CO2 + NADPH + H+ (R01528, EC 1.1.1.44). Catalysed by 6-phosphogluconate dehydrogenase: VDAG_04413. Alternatively: 6-Phospho-D-gluconate + NAD+ <=> D-Ribulose 5-phosphate + CO2 + NADH + H+ (R10221, EC 1.1.1.343). Catalysed by 6-phosphogluconate dehydrogenase: VDAG_04413.
Step 4: D-Ribulose 5-phosphate <=> D-Xylulose 5-phosphate (R01529, EC 5.1.3.1). Catalysed by ribulose-phosphate 3-epimerase: VDAG_08773.
Step 5: From the product of step 3: D-Ribulose 5-phosphate <=> D-Ribose 5-phosphate. D-Ribose 5-phosphate <=> D-Ribulose 5-phosphate (R01056, EC 5.3.1.6). Catalysed by ribose 5-phosphate isomerase A: VDAG_08063.
Step 6: D-Ribose 5-phosphate + D-Xylulose 5-phosphate <=> Sedoheptulose 7-phosphate + D-Glyceraldehyde 3-phosphate. Sedoheptulose 7-phosphate + D-Glyceraldehyde 3-phosphate <=> D-Ribose 5-phosphate + D-Xylulose 5-phosphate (R01641, EC 2.2.1.1). Catalysed by transketolase: VDAG_00251.
Step 7: Sedoheptulose 7-phosphate + D-Glyceraldehyde 3-phosphate <=> D-Erythrose 4-phosphate + D-Fructose 6-phosphate (R08575, EC 2.2.1.2). Catalysed by transaldolase: VDAG_02628, VDAG_04527.
Step 8: D-Erythrose 4-phosphate + D-Xylulose 5-phosphate <=> D-Fructose 6-phosphate + D-Glyceraldehyde 3-phosphate. D-Fructose 6-phosphate + D-Glyceraldehyde 3-phosphate <=> D-Erythrose 4-phosphate + D-Xylulose 5-phosphate (R01067, EC 2.2.1.1). Catalysed by transketolase: VDAG_00251.
Step 9: D-Fructose 6-phosphate <=> alpha-D-Glucose 6-phosphate. alpha-D-Glucose 6-phosphate <=> D-Fructose 6-phosphate (R13199, EC 5.3.1.9). Catalysed by glucose-6-phosphate isomerase: VDAG_00775.
Step 10: alpha-D-Glucose 6-phosphate <=> beta-D-Glucose 6-phosphate (R02739, EC 5.3.1.9). Catalysed by glucose-6-phosphate isomerase: VDAG_00775.

Further reactions:
D-Fructose 1,6-bisphosphate <=> D-Glyceraldehyde 3-phosphate. D-Fructose 1,6-bisphosphate <=> Glycerone phosphate + D-Glyceraldehyde 3-phosphate (R01068, EC 4.1.2.13). Catalysed by fructose-bisphosphate aldolase, class II: VDAG_07429, VDAG_07560.
D-Ribose 5-phosphate <=> 5-Phospho-alpha-D-ribose 1-diphosphate. ATP + D-Ribose 5-phosphate <=> AMP + 5-Phospho-alpha-D-ribose 1-diphosphate (R01049, EC 2.7.6.1). Catalysed by ribose-phosphate pyrophosphokinase: VDAG_02939, VDAG_08430, VDAG_08878, VDAG_10128.
D-Xylulose 5-phosphate => D-Glyceraldehyde 3-phosphate. D-Xylulose 5-phosphate + Orthophosphate <=> Acetyl phosphate + D-Glyceraldehyde 3-phosphate + H2O (R01621, EC 4.1.2.9). Catalysed by xylulose-5-phosphate/fructose-6-phosphate phosphoketolase: VDAG_02257, VDAG_03662.
D-Fructose 1,6-bisphosphate => D-Fructose 6-phosphate. D-Fructose 1,6-bisphosphate + H2O <=> D-Fructose 6-phosphate + Orthophosphate (R00762, EC 3.1.3.11). Catalysed by fructose-1,6-bisphosphatase I: VDAG_10101.
alpha-D-Glucose 6-phosphate <=> beta-D-Fructose 6-phosphate (R02740, EC 5.3.1.9). Catalysed by glucose-6-phosphate isomerase: VDAG_00775.
D-Gluconic acid => 6-Phospho-D-gluconate. ATP + D-Gluconic acid <=> ADP + 6-Phospho-D-gluconate (R01737, EC 2.7.1.12). Catalysed by gluconokinase: VDAG_04362.
D-Glucono-1,5-lactone => D-Gluconic acid. D-Glucono-1,5-lactone + H2O <=> D-Gluconic acid (R01519, EC 3.1.1.17). Catalysed by gluconolactonase: VDAG_08282.
D-Ribose <=> D-Ribose 5-phosphate. ATP + D-Ribose <=> ADP + D-Ribose 5-phosphate (R01051, EC 2.7.1.15). Catalysed by ribokinase: VDAG_00671, VDAG_08080.
alpha-D-Ribose 1-phosphate <=> D-Ribose 5-phosphate (R01057, EC 5.4.2.2). Catalysed by phosphoglucomutase: VDAG_03328.
Deoxyribose <=> 2-Deoxy-D-ribose 5-phosphate. 2-Deoxy-D-ribose 5-phosphate + ADP <=> Deoxyribose + ATP (R02750, EC 2.7.1.15). Catalysed by ribokinase: VDAG_00671, VDAG_08080.

Other genes on the map:
VDAG_09330: ribose-5-phosphate isomerase
VDAG_01887: 6-phosphofructokinase type

Name of this pathway: Pentose phosphate pathway - Verticillium dahliae
KEGG pathway vda00030
Class: Metabolism > Carbohydrate metabolism

Modules complete in this genome:
Pentose phosphate pathway (Pentose phosphate cycle) (M00004)
PRPP biosynthesis, ribose-5P => PRPP (M00005)
Pentose phosphate pathway, oxidative phase, glucose-6P => ribulose-5P (M00006)
Pentose phosphate pathway, non-oxidative phase, fructose-6P => ribose-5P (M00007)
